Gut microbiome atlas model msp_1982: Phenylalanine metabolism
Organism: unclassified Bacteroides (metagenomic species pangenome msp_1982)
6 reactions.
The model file names no subsystems; reactions are grouped by the subsystem or pathway that their identifiers have in BiGG, VMH, KEGG or MetaCyc, so a group may be only a fragment of its pathway.

- 2-Oxoglutarate + L-Phenylalanine <=> L-Glutamate + Phenylpyruvate in the cytosol. L-Phenylalanine:2-oxoglutarate aminotransferase (EC 2.6.1.1, 2.6.1.1, 2.6.1.9, 2.6.1.5, 2.6.1.57, 2.6.1.58, 2.6.1.9), no gene assigned.
- 2-Oxoglutarate + D-Phenylalanine <=> Phenylpyruvate + D-Glutamate in the cytosol. D-Phenylalanine:2-oxoglutarate aminotransferase (EC 2.6.1.21), no gene assigned.
- S-Adenosyl-L-methionine + Caffeoyl-CoA => S-Adenosyl-homocysteine + H+ + Feruloyl-CoA in the cytosol. S-Adenosyl-L-methionine:caffeoyl-CoA 3-O-methyltransferase (EC 2.1.1.104), no gene assigned.
- ATP + CoA + PACT => PPi + AMP + Phenylacetyl-CoA in the cytosol. Phenylacetate:CoA ligase (EC 6.2.1.30), no gene assigned.
- H2O + 2-Hydroxy-6-oxonona-2,4-diene-1,9-dioate => Succinate + H+ + Oxopent-4-enoate in the cytosol. 2-hydroxy-6-ketonona-2,4-dienedioic acid hydrolase (EC 3.7.1.-), no gene assigned.
- H2O + 2-Hydroxy-6-ketononatrienedioate => H+ + Fumarate + Oxopent-4-enoate in the cytosol. 2-hydroxy-6-ketononotrienedioate hydrolase (EC 3.7.1.-), no gene assigned.